Carbohydrate-active enzymes of one genome, by CAZy family (JGI protein ids).
Glycoside Hydrolases (GH) in 300 proteins; GlycosylTransferases (GT) in 100 proteins; Polysaccharide Lyases (PL) in 7 proteins; Carbohydrate Esterases (CE) in 38 proteins; Auxiliary Activitys (AA) in 146 proteins; Carbohydrate-Binding Modules (CBM) in 71 proteins

GH1
  78010
  286556
  374195
  380971
GH2
  366596
  375153
  377249
  279554
  221450
  305329
  384390
GH2+GH152
  336534
GH3
  274464
  327994
  305236
  377278
  307735
  300073
  375054
  375998
  292433
  336116
  327338
  257544
  334795
  381899
GH5
  333193
  335325
  368951
  30659
  222184
  346197
  206774
  313780
  237190
  347474
  286871
  375356
  376459
  238581
  225145
  303857
  320150
  208279
  211652
GH6
  385473
  329639
GH7
  370548
  297451
  108096
  228706
  313034
  376275
  301928
  379493
GH7+CBM1
  383792
GH10
  276644
  374002
  280567
GH10+CBM1
  297893
GH11
  322601
  369267
  274427
  297012
  386711
  210463
GH12
  237719
GH13
  279472
  263255
  296285
  355977
  386482
GH13+GH133
  254965
GH13+GT5
  298919
  378495
GH15
  308765
  316495
  256741
GH15+CBM20
  298630
  358143
GH16
  324413
  331934
  253625
  307786
  337258
  315188
  335881
  339863
  346674
  327518
  31013
  395654
  264664
  210328
  210908
  338805
  242808
GH17
  243799
  293266
  305464
  245146
  259554
  316767
  307298
GH18
  333355
  336702
  225727
  292202
  159062
  393155
  322266
  233784
  266790
  358614
GH18+CBM18
  277124
  191188
GH20
  306094
  381864
  338804
  384525
GH24
  337799
GH25
  237731
GH26
  324355
GH27
  325964
  337233
  232294
  377054
GH27+CBM13
  239285
GH28
  374355
  380850
  310322
  372339
  212607
  243343
  159589
  368528
  374491
  386313
GH29
  229168
  359904
GH30
  288362
  325458
  202712
GH31
  301574
  266438
  336085
  286318
  288003
  276308
  313558
  373568
  358776
  318455
GH33
  379606
GH35
  280662
  261998
  375819
  366810
  327997
GH36
  391033
GH37
  331818
GH38
  292097
GH43
  349064
  316659
  337095
  364760
  394558
  60348
  210934
  281423
  376250
  378713
GH43+CBM35
  272959
  364295
GH43+CBM91
  396627
  97190
GH43+CBMnc
  328559
GH45
  331680
  216837
  241221
  237622
GH45+CBM1
  213635
GH45+CBM1+CBM1+CBM1
  219561
GH47
  330246
  378584
  302905
  306738
  43022
  345424
  255522
  300747
  365944
  304390
  334420
GH51
  385266
  379914
  365861
  384879
GH53
  321591
GH55
  241614
  263294
GH62
  207330
GH63
  333893
  285045
GH64
  228762
GH65+CBMnc
  387467
GH67
  386348
GH71
  283669
  365626
  359792
GH72
  374147
  287675
  254438
  256639
  229953
GH72+CBM43
  378715
  278699
  74965
GH75
  100165
GH76
  36152
  347527
  81913
  306638
  229369
  160601
  304652
GH78
  284136
  340650
GH79
  384655
  321643
  332055
  374407
GH81
  373273
  250281
GH85
  285829
GH89
  263529
GH92
  292909
  246452
  291462
  339460
  331165
  328967
GH93
  322696
  359504
  289217
  317600
  283798
GH94
  71643
GH95
  329151
  331090
GH105
  309537
  366998
GH114
  210070
  214372
  261464
  319695
GH114+CBM1
  381691
GH115
  343900
  341669
GH125
  330745
  336504
  301883
GH128
  329670
  328107
  383449
  275706
  299526
GH131
  365496
GH132
  226984
GH135
  241091
  256563
  384201
  30243
GH146
  384995
GH154
  277784
GH162
  323966
GHnc
  295470
  235793
  291812
  294403
  280543
  369933
  157719
  210346
  342878
  381902
  312236
GHnc+CBM50
  228610
GT1
  305846
  331660
  304904
  346662
  250315
  220226
  208424
GT2
  296322
  384402
  322544
  258493
  373456
  296716
  56018
  64248
  341731
  274829
  265700
GT3
  327083
GT4
  305867
  328098
  342843
  234057
  272699
GT8
  193826
  193581
  263022
  306093
  195624
  297504
  306869
  120117
  300146
GT15
  227079
  126629
  60940
GT20
  275745
  299744
  280032
GT21
  233192
GT22
  330601
  392053
  292893
  335602
GT24
  275892
GT31
  301844
GT32
  98504
  370477
  255860
GT33
  299757
GT34
  324581
  373817
  298686
  225432
  322036
GT35
  258292
GT39
  267327
  327313
  260709
GT41
  70381
GT48
  74994
GT50
  267379
GT57
  63165
  330248
GT58
  305432
GT59
  222813
GT62
  267999
  304051
  323493
GT66
  298705
GT69
  249664
  326269
  367083
  278748
GT76
  269945
GT90
  300755
  376394
  229475
  337944
GTnc
  89438
  293643
  211927
  337880
  262893
  294792
  294919
  380324
  203383
  291245
  379809
  279672
  267380
  288241
  353571
  278009
  248771
  253904
  228781
PL1
  285994
  335172
PL3
  222514
  319338
PL4
  330136
  67784
PL7
  365049
CE1
  233160
  245755
  237446
  317605
  224534
  325491
CE1+CBM1
  366418
CE3
  307851
  126369
  367456
CE4
  242383
  317341
  321471
CE5
  329973
  277166
  369099
  185682
CE8
  380480
  340215
CE9
  302215
  337311
CE12
  332938
  371782
CE15
  385479
  315128
  293598
  308408
CE16
  385511
  386053
  239288
  47192
CEnc
  378288
  271105
  274634
AA1
  227380
  347021
  284795
  394500
  156974
  299546
  384882
  293639
  275715
  91328
  371791
  295302
  300343
  324958
  251761
  331795
AA2
  289940
  323867
  236895
  242295
  196398
  260593
  292798
AA3
  237653
  372638
  225265
  340574
  308238
  346565
  206734
  330213
  371151
  323042
  385172
  385257
  374334
  344569
  266236
  325166
  272281
  267655
  322122
  329416
  345756
  280908
  314668
  282883
  224910
  269404
  373170
  262018
  384494
  386544
  275145
  370708
  314667
  300478
  355219
  295769
  338959
  396313
  386578
  316602
  384373
AA4
  355766
  381947
  384332
AA5
  212299
  305689
AA6
  305229
AA7
  332982
  200690
AA8
  364545
  210121
  318480
AA8+AA12
  344903
  333776
AA8+AA3
  91771
  383237
AA9
  45135
  364432
  240501
  366456
  368188
  311960
  370736
  22053
  288756
  211040
  375416
  370629
  379116
  209767
  293990
  311829
  170344
  381198
  298586
  395439
  229129
  372636
  314206
  367631
  230158
  383917
  250629
  324849
  197593
  379981
  326094
  367624
  296128
  366358
  367333
  240644
  369847
  373017
  369117
  204961
  245540
  375285
  385417
  316711
  376874
AA9+CBM1
  262460
  215241
AA11
  304220
  384675
  190868
  300433
  347618
AA12
  221788
  259704
  377257
AA14
  279546
AA16
  296911
  327268
  386431
AAnc
  263856
CBM1
  225149
  331717
  20865
  337828
  318107
CBM1+GH10
  224612
CBM1+GH6
  10114
CBM18+AA1
  231537
CBM18+AA7
  107280
CBM18+CBM18
  208924
CBM18+CBM18+CBM18
  328330
  342443
CBM18+CBM18+CBM18+CBM18+AA5
  309908
CBM18+CBM18+GH18
  365935
  317936
  394862
CBM18+CE4+CBM18+CBM18
  16818
CBM18+CE4+CBM18+CBM18+CBM18
  282611
CBM18+GH16
  51189
CBM18+GH18
  256541
  282175
CBM21
  1493
CBM35+GH26
  319448
CBM48
  310903
CBM48+GH13
  333996
CBM50
  288613
  331497
  327285
CBM50+CBM18+CBM18+CBM18
  220067
CBM50+CBM50
  323452
  91972
  237808
  320598
  282178
  373331
CBM50+CBM50+CBM50
  326829
  306866
  377868
CBM50+CBM50+CBM50+CBM50
  386910
  281635
CBM52+CBM52
  341687
CBM63
  256281
  305320
CBM87+CE18
  372492
  368856
CBMnc
  119808
  329913

Name of this entry: Lindgomyces ingoldianus ATCC 200398 v1 (Linin1).